Cysteine Metabolism in Auricoccus indicus S31
Subsystem of EMBL GEMs Auricoccus indicus S31, a genome-scale metabolic model of Auricoccus indicus S31. It holds 10 reactions and 9 genes.
The model file names no subsystems; reactions are grouped by the subsystem or pathway that their identifiers have in BiGG, VMH, KEGG or MetaCyc, so a group may be only a fragment of its pathway.

reaction | equation | compartment | EC | gene rule | PMID
AMPTASECG: Alanyl aminopeptidase (cys-gly) | Cys-Gly + H2O → L-Cysteine + Glycine | cytosol | 3.4.13.18 | WP_077140094.1 or WP_077140200.1 or WP_083705888.1 | -
AHSERL4: Cysteine synthase  Thiosulfate | O-Acetyl-L-serine + Reduced thioredoxin + Thiosulfate ⇌ Acetate + L-Cysteine + H+ + Sulfite + Oxidized thioredoxin | cytosol | 2.5.1.47, 2.5.1.49, 4.2.99.8 | WP_077140999.1 | -
CYSDSF: Cysteine desulfurase | L-Cysteine → L-Alanine + Sulfur | cytosol | - | WP_077140094.1 | -
BPNT: 3',5'-bisphosphate nucleotidase | H2O + Adenosine 3',5'-bisphosphate → AMP + Phosphate | cytosol | 3.1.3.7 | - | -
SADT2: Sulfate adenyltransferase | ATP + GTP + H2O + Sulfate → Adenosine 5'-phosphosulfate + GDP + Phosphate + Diphosphate | cytosol | 2.7.7.4 | WP_077140921.1 | -
ADSK: Adenylyl-sulfate kinase | Adenosine 5'-phosphosulfate + ATP → ADP + H+ + 3'-Phosphoadenylyl sulfate | cytosol | 2.7.1.25 | WP_077139974.1 | -
SERAT: Serine O-acetyltransferase | Acetyl-CoA + L-Serine ⇌ O-Acetyl-L-serine + Coenzyme A | cytosol | 2.3.1.30 | WP_077140668.1 or WP_077140940.1 | -
CYSS: Cysteine synthase | O-Acetyl-L-serine + Hydrogen sulfide → Acetate + L-Cysteine + H+ | cytosol | 2.5.1.65 | WP_077140999.1 or WP_083705905.1 | -
CYSS_2: Cysteine synthase | O-Acetyl-L-serine + Hydrogen sulfide → Acetate + L-Cysteine | cytosol | 2.5.1.47, 2.5.1.65 | WP_077140999.1 | -
SLCYSS: O-acetyl-L-serine sulfhydrylase | O-Acetyl-L-serine + Thiosulfate → Acetate + S-Sulfo-L-cysteine | cytosol | 2.5.1.47 | WP_077140999.1 | -

Genes: WP_077139974.1, WP_077140999.1, WP_077140094.1, WP_077140200.1, WP_083705888.1, WP_083705905.1, WP_077140921.1, WP_077140668.1, WP_077140940.1